A KEGG organism pathway
Organism: Cognatishimia activa (Prokaryotes > Bacteria > Alphaproteobacteria > Cognatishimia)
Genes are placed on KEGG's reference pathway by orthology. The organism may not use every step.
Only part of this genome's gene assignments is listed here.

[Reaction sequence 1 (genes listed for only part of it)]
Step 1: Phosphoenolpyruvate + D-Erythrose 4-phosphate => 2-Dehydro-3-deoxy-D-arabino-heptonate 7-phosphate. Reaction R01826.
Step 2: 2-Dehydro-3-deoxy-D-arabino-heptonate 7-phosphate => 3-Dehydroquinate. 2-Dehydro-3-deoxy-D-arabino-heptonate 7-phosphate <=> 3-Dehydroquinate + Orthophosphate (R03083, EC 4.2.3.4). Catalysed by 3-dehydroquinate synthase: HZ995_15345.
Step 3: 3-Dehydroquinate <=> 3-Dehydroshikimate. 3-Dehydroquinate <=> 3-Dehydroshikimate + H2O (R03084, EC 4.2.1.10). Catalysed by 3-dehydroquinate dehydratase II: aroQ (HZ995_14360).
Step 4: 3-Dehydroshikimate <=> Shikimate. Reaction R02413.
Step 5: Shikimate => Shikimate 3-phosphate. Reaction R02412.
Step 6: Shikimate 3-phosphate <=> 5-O-(1-Carboxyvinyl)-3-phosphoshikimate. Phosphoenolpyruvate + Shikimate 3-phosphate <=> Orthophosphate + 5-O-(1-Carboxyvinyl)-3-phosphoshikimate (R03460, EC 2.5.1.19). Catalysed by 3-phosphoshikimate 1-carboxyvinyltransferase: aroA (HZ995_10970).
Step 7: 5-O-(1-Carboxyvinyl)-3-phosphoshikimate => Chorismate. 5-O-(1-Carboxyvinyl)-3-phosphoshikimate <=> Chorismate + Orthophosphate (R01714, EC 4.2.3.5). Catalysed by chorismate synthase: aroC (HZ995_05630).

[Reaction sequence 2 (genes listed for only part of it)]
Step 1: Chorismate => Anthranilate. Reaction R00985 or R00986.
Step 2: Anthranilate <=> N-(5-Phospho-D-ribosyl)anthranilate. N-(5-Phospho-D-ribosyl)anthranilate + Diphosphate <=> Anthranilate + 5-Phospho-alpha-D-ribose 1-diphosphate (R01073, EC 2.4.2.18). Catalysed by anthranilate phosphoribosyltransferase: trpD (HZ995_13360).
Step 3: N-(5-Phospho-D-ribosyl)anthranilate <=> 1-(2-Carboxyphenylamino)-1-deoxy-D-ribulose 5-phosphate. Reaction R03509.
Step 4: 1-(2-Carboxyphenylamino)-1-deoxy-D-ribulose 5-phosphate <=> Indoleglycerol phosphate. 1-(2-Carboxyphenylamino)-1-deoxy-D-ribulose 5-phosphate <=> Indoleglycerol phosphate + CO2 + H2O (R03508, EC 4.1.1.48). Catalysed by indole-3-glycerol phosphate synthase: trpC (HZ995_13350).
Step 5: Indoleglycerol phosphate <=> L-Tryptophan. L-Serine + Indoleglycerol phosphate <=> L-Tryptophan + D-Glyceraldehyde 3-phosphate + H2O (R02722, EC 4.2.1.20). Catalysed by tryptophan synthase beta chain: trpB (HZ995_11025).

[Further reactions]
Chorismate <=> Prephenate (R01715, EC 5.4.99.5). Catalysed by chorismate mutase: HZ995_08550.
Phenylpyruvate <=> L-Phenylalanine. L-Phenylalanine + 2-Oxoglutarate <=> Phenylpyruvate + L-Glutamate (R00694, EC 2.6.1.1). Catalysed by aspartate aminotransferase: HZ995_00715.
3-(4-Hydroxyphenyl)pyruvate <=> L-Tyrosine. L-Tyrosine + 2-Oxoglutarate <=> 3-(4-Hydroxyphenyl)pyruvate + L-Glutamate (R00734, EC 2.6.1.1). Catalysed by aspartate aminotransferase: HZ995_00715.
Indoleglycerol phosphate <=> Indole. Indoleglycerol phosphate <=> Indole + D-Glyceraldehyde 3-phosphate (R02340, EC 4.2.1.20). Catalysed by tryptophan synthase beta chain: trpB.
Indole => L-Tryptophan. L-Serine + Indole <=> L-Tryptophan + H2O (R00674, EC 4.2.1.20). Catalysed by tryptophan synthase beta chain: trpB.
L-Phenylalanine => L-Tyrosine. Tetrahydrobiopterin + L-Phenylalanine + Oxygen <=> Dihydrobiopterin + L-Tyrosine + H2O (R01795, EC 1.14.16.1). Catalysed by phenylalanine-4-hydroxylase: phhA (HZ995_11085).

The pathway described above: Phenylalanine, tyrosine and tryptophan biosynthesis - Cognatishimia activa
KEGG pathway cact00400
Class: Metabolism > Amino acid metabolism

[Modules complete in this genome]
Shikimate pathway, phosphoenolpyruvate + erythrose-4P => chorismate (M00022)
Tryptophan biosynthesis, chorismate => tryptophan (M00023)
